A KEGG organism pathway
Organism: Desulfobaculum bizertense (Prokaryotes > Bacteria > Thermodesulfobacteriota > Desulfobaculum)
Projected from a reference pathway through KEGG orthologs, so not all of it need apply to this organism.

## Genes
secY (LWC08_07795): preprotein translocase subunit SecY [K03076]
secE (LWC08_07960): preprotein translocase subunit SecE [K03073]
secG (LWC08_04460): preprotein translocase subunit SecG [K03075]
secD (LWC08_04510): protein translocase subunit SecD [K03072]
secF (LWC08_04515): protein translocase subunit SecF [K03074]
yajC (LWC08_04505): preprotein translocase subunit YajC [K03210]
yidC (LWC08_13460): membrane protein insertase YidC [K03217]
secA (LWC08_14525): preprotein translocase subunit SecA [K03070; EC 7.4.2.8]
ffh (LWC08_14435): signal recognition particle protein [K03106; EC 3.6.5.4]
ftsY (LWC08_12660): signal recognition particle-docking protein FtsY [K03110]
tatB (LWC08_00650): Sec-independent protein translocase protein TatB [K03116]
tatA (LWC08_03325): twin-arginine translocase TatA/TatE family subunit [K03116]
tatC (LWC08_00655): twin-arginine translocase subunit TatC [K03118]
lepB (LWC08_11820): signal peptidase I [K03100; EC 3.4.21.89]
lspA (LWC08_04570): signal peptidase II [K03101; EC 3.4.23.36]

This pathway is Protein export - Desulfobaculum bizertense.
KEGG pathway pbiz03060
Class: Genetic Information Processing > Folding, sorting and degradation

The protein export is the active transport of proteins from the cytoplasm to the exterior of the cell, or to the periplasmic compartment in Gram-negative bacteria. The sec dependent pathway is the general protein export system that transports newly synthesized proteins into or across the cell membrane. The translocation channel is formed from a conserved trimeric membrane protein complex, called the Sec61/SecY complex. The twin-arginine translocation (Tat) pathway is another protein transport system that transports folded proteins in bacteria, archaea, and chloroplasts. Many Tat systems comprise three functionally different membrane proteins, TatA, TatB, and TatC, but TatA and TatE seem to have overlapping functions, with TatA having by far the more important role.
